MapMan bin: Cell division > cell cycle organisation > sister chromatid separation > spindle assembly checkpoint machinery > mitotic checkpoint kinase (MPS1)
Species: Spirodela polyrhiza
Database: MapMan bin assignment (MapMan store resource 545)
Identifier: 13.2.5.5.6
Parent bin: Cell division > cell cycle organisation > sister chromatid separation > spindle assembly checkpoint machinery

Genes assigned to this bin (1):
- spipo15g0025500
